One subsystem of AGORA2 Paeniclostridium sordellii W2945, a genome-scale metabolic model of Paeniclostridium sordellii W2945, version 2.01: 82 reactions and 8 genes.
Reactions are grouped by the subsystem they have in other AGORA2 strains.

reaction | equation | compartment | EC | gene rule | PMID
3-oxoacyl-[acyl-carrier-protein] synthase (n-C10:0) | H+ + Malonyl-[acyl-carrier protein] + Octanoyl-ACP (n-C8:0ACP) => 3-Oxodecanoyl-[acyl-carrier protein] + acyl carrier protein + CO2 | cytoplasm | 2.3.1.41 | Paeniclostridium_sordellii_W2945__.RAST.CDS.2283 and Paeniclostridium_sordellii_W2945__.RAST.CDS.2278 | -
3-oxoacyl-[acyl-carrier-protein] reductase (n-C10:0) | 3-Oxodecanoyl-[acyl-carrier protein] + H+ + NADPH <=> (R)-3-Hydroxydecanoyl-[acyl-carrier protein] + NADP+ | cytoplasm | 1.1.1.100 | Paeniclostridium_sordellii_W2945__.RAST.CDS.2759 or Paeniclostridium_sordellii_W2945__.RAST.CDS.2876 or Paeniclostridium_sordellii_W2945__.RAST.CDS.2833 or Paeniclostridium_sordellii_W2945__.RAST.CDS.2119 or Paeniclostridium_sordellii_W2945__.RAST.CDS.625 or Paeniclostridium_sordellii_W2945__.RAST.CDS.2281 | -
10-methyl-undecanoyl-ACPmalonyl-[acyl-carrier-protein] C-acyltransferase (decarboxylating) | 10-methyl-undecanoyl-ACP + H+ + Malonyl-[acyl-carrier protein] => 12-methyl-3-oxo-tridecanoyl-ACP + acyl carrier protein + CO2 | cytoplasm | 2.3.1.41 | Paeniclostridium_sordellii_W2945__.RAST.CDS.2283 and Paeniclostridium_sordellii_W2945__.RAST.CDS.2278 | -
12-methyl-3-oxo-tridecanoyl-ACPNADP+ oxidoreductase | 12-methyl-3-oxo-tridecanoyl-ACP + H+ + NADPH <=> 12-methyl-3-hydroxy-tridecanoyl-ACP + NADP+ | cytoplasm | 1.1.1.100 | Paeniclostridium_sordellii_W2945__.RAST.CDS.2281 or Paeniclostridium_sordellii_W2945__.RAST.CDS.625 or Paeniclostridium_sordellii_W2945__.RAST.CDS.2119 or Paeniclostridium_sordellii_W2945__.RAST.CDS.2833 or Paeniclostridium_sordellii_W2945__.RAST.CDS.2876 or Paeniclostridium_sordellii_W2945__.RAST.CDS.2759 | -
3-oxoacyl-[acyl-carrier-protein] synthase (n-C12:0) | Decanoyl-ACP (n-C10:0ACP) + H+ + Malonyl-[acyl-carrier protein] => 3-Oxododecanoyl-[acyl-carrier protein] + acyl carrier protein + CO2 | cytoplasm | 2.3.1.41 | Paeniclostridium_sordellii_W2945__.RAST.CDS.2278 and Paeniclostridium_sordellii_W2945__.RAST.CDS.2283 | -
3-oxoacyl-[acyl-carrier-protein] reductase (n-C12:0) | 3-Oxododecanoyl-[acyl-carrier protein] + H+ + NADPH <=> (R)-3-Hydroxydodecanoyl-[acyl-carrier protein] + NADP+ | cytoplasm | 1.1.1.100 | Paeniclostridium_sordellii_W2945__.RAST.CDS.625 or Paeniclostridium_sordellii_W2945__.RAST.CDS.2119 or Paeniclostridium_sordellii_W2945__.RAST.CDS.2281 or Paeniclostridium_sordellii_W2945__.RAST.CDS.2876 or Paeniclostridium_sordellii_W2945__.RAST.CDS.2759 or Paeniclostridium_sordellii_W2945__.RAST.CDS.2833 | -
12-methyl-tridecanoyl-ACPmalonyl-[acyl-carrier-protein] C-acyltransferase (decarboxylating) | 12-methyl-tridecanoyl-ACP + H+ + Malonyl-[acyl-carrier protein] => 14-methyl-3-oxo-pentadecanoyl-ACP + acyl carrier protein + CO2 | cytoplasm | 2.3.1.41 | Paeniclostridium_sordellii_W2945__.RAST.CDS.2278 and Paeniclostridium_sordellii_W2945__.RAST.CDS.2283 | -
14-methyl-3-oxo-pentadecanoyl-ACPNADP+ oxidoreductase | 14-methyl-3-oxo-pentadecanoyl-ACP + H+ + NADPH <=> 14-methyl-3-hydroxy-pentadecanoyl-ACP + NADP+ | cytoplasm | 1.1.1.100 | Paeniclostridium_sordellii_W2945__.RAST.CDS.2119 or Paeniclostridium_sordellii_W2945__.RAST.CDS.625 or Paeniclostridium_sordellii_W2945__.RAST.CDS.2281 or Paeniclostridium_sordellii_W2945__.RAST.CDS.2759 or Paeniclostridium_sordellii_W2945__.RAST.CDS.2876 or Paeniclostridium_sordellii_W2945__.RAST.CDS.2833 | -
3-oxoacyl-[acyl-carrier-protein] synthase (n-C14:0) | Dodecanoyl-ACP (n-C12:0ACP) + H+ + Malonyl-[acyl-carrier protein] => 3-Oxotetradecanoyl-[acyl-carrier protein] + acyl carrier protein + CO2 | cytoplasm | 2.3.1.41 | Paeniclostridium_sordellii_W2945__.RAST.CDS.2283 and Paeniclostridium_sordellii_W2945__.RAST.CDS.2278 | -
3-oxoacyl-[acyl-carrier-protein] reductase (n-C14:0) | 3-Oxotetradecanoyl-[acyl-carrier protein] + H+ + NADPH <=> (R)-3-Hydroxytetradecanoyl-[acyl-carrier protein] + NADP+ | cytoplasm | 1.1.1.100 | Paeniclostridium_sordellii_W2945__.RAST.CDS.2876 or Paeniclostridium_sordellii_W2945__.RAST.CDS.2759 or Paeniclostridium_sordellii_W2945__.RAST.CDS.2833 or Paeniclostridium_sordellii_W2945__.RAST.CDS.625 or Paeniclostridium_sordellii_W2945__.RAST.CDS.2119 or Paeniclostridium_sordellii_W2945__.RAST.CDS.2281 | -
3-oxoacyl-[acyl-carrier-protein] synthase (n-C16:0) | H+ + Malonyl-[acyl-carrier protein] + Myristoyl-ACP (n-C14:0ACP) => 3-Oxohexadecanoyl-[acyl-carrier protein] + acyl carrier protein + CO2 | cytoplasm | 2.3.1.41 | Paeniclostridium_sordellii_W2945__.RAST.CDS.2283 and Paeniclostridium_sordellii_W2945__.RAST.CDS.2278 | -
3-oxoacyl-[acyl-carrier-protein] reductase (n-C16:0) | 3-Oxohexadecanoyl-[acyl-carrier protein] + H+ + NADPH <=> R-3-hydroxypalmitoyl-[acyl-carrier protein] + NADP+ | cytoplasm | 1.1.1.100 | Paeniclostridium_sordellii_W2945__.RAST.CDS.2281 or Paeniclostridium_sordellii_W2945__.RAST.CDS.2119 or Paeniclostridium_sordellii_W2945__.RAST.CDS.625 or Paeniclostridium_sordellii_W2945__.RAST.CDS.2833 or Paeniclostridium_sordellii_W2945__.RAST.CDS.2759 or Paeniclostridium_sordellii_W2945__.RAST.CDS.2876 | -
3-oxoacyl-[acyl-carrier-protein] synthase (n-C18:0) | H+ + Malonyl-[acyl-carrier protein] + Palmitoyl-ACP (n-C16:0ACP) => 3-Oxooctadecanoyl-[acyl-carrier protein] + acyl carrier protein + CO2 | cytoplasm | 2.3.1.41 | Paeniclostridium_sordellii_W2945__.RAST.CDS.2278 and Paeniclostridium_sordellii_W2945__.RAST.CDS.2283 | -
3-oxoacyl-[acyl-carrier-protein] reductase (n-C18:0) | 3-Oxooctadecanoyl-[acyl-carrier protein] + H+ + NADPH <=> (R)-3-Hydroxyoctadecanoyl-[acyl-carrier protein] + NADP+ | cytoplasm | 1.1.1.100 | Paeniclostridium_sordellii_W2945__.RAST.CDS.2281 or Paeniclostridium_sordellii_W2945__.RAST.CDS.2119 or Paeniclostridium_sordellii_W2945__.RAST.CDS.625 or Paeniclostridium_sordellii_W2945__.RAST.CDS.2833 or Paeniclostridium_sordellii_W2945__.RAST.CDS.2876 or Paeniclostridium_sordellii_W2945__.RAST.CDS.2759 | -
2-methylpropionyl-ACPmalonyl-[acyl-carrier-protein] C-acyltransferase (decarboxylating) | 2-methylpropionyl-ACP,isobutyryl-ACP + H+ + Malonyl-[acyl-carrier protein] => 4-methyl-3-oxo-pentanoyl-ACP + acyl carrier protein + CO2 | cytoplasm | 2.3.1.41 | Paeniclostridium_sordellii_W2945__.RAST.CDS.2278 and Paeniclostridium_sordellii_W2945__.RAST.CDS.2283 | -
4-methyl-3-oxo-pentanoyl-ACPNADP+ oxidoreductase | 4-methyl-3-oxo-pentanoyl-ACP + H+ + NADPH <=> 4-methyl-3-hydroxy-pentanoyl-ACP + NADP+ | cytoplasm | 1.1.1.100 | Paeniclostridium_sordellii_W2945__.RAST.CDS.2833 or Paeniclostridium_sordellii_W2945__.RAST.CDS.2876 or Paeniclostridium_sordellii_W2945__.RAST.CDS.2759 or Paeniclostridium_sordellii_W2945__.RAST.CDS.2281 or Paeniclostridium_sordellii_W2945__.RAST.CDS.2119 or Paeniclostridium_sordellii_W2945__.RAST.CDS.625 | -
3-methylbutanoyl-ACPmalonyl-[acyl-carrier-protein] C-acyltransferase (decarboxylating) | 3-methylbutanoyl-ACP,isovaleryl-ACP + H+ + Malonyl-[acyl-carrier protein] => 5-methyl-3-oxo-hexanoyl-ACP + acyl carrier protein + CO2 | cytoplasm | 2.3.1.41 | Paeniclostridium_sordellii_W2945__.RAST.CDS.2278 and Paeniclostridium_sordellii_W2945__.RAST.CDS.2283 | -
5-methyl-3-oxo-hexanoyl-ACPNADP+ oxidoreductase | 5-methyl-3-oxo-hexanoyl-ACP + H+ + NADPH <=> 5-methyl-3-hydroxy-hexanoyl-ACP + NADP+ | cytoplasm | 1.1.1.100 | Paeniclostridium_sordellii_W2945__.RAST.CDS.2119 or Paeniclostridium_sordellii_W2945__.RAST.CDS.625 or Paeniclostridium_sordellii_W2945__.RAST.CDS.2281 or Paeniclostridium_sordellii_W2945__.RAST.CDS.2876 or Paeniclostridium_sordellii_W2945__.RAST.CDS.2759 or Paeniclostridium_sordellii_W2945__.RAST.CDS.2833 | -
5-methyl-3-hydroxy-hexanoyl-ACP hydro-lyase | 5-methyl-3-hydroxy-hexanoyl-ACP => 5-methyl-trans-hex-2-enoyl-ACP + H2O | cytoplasm | 4.2.1.59 | - | -
5mthex2eACP[c][e]:nad[c]P+ oxidoreductase (A-specific) | 5-methyl-trans-hex-2-enoyl-ACP + H+ + NADPH => 5-methyl-hexanoyl-ACP + NADP+ | cytoplasm | 1.3.1.10 | - | -
5-methyl-hexanoyl-ACPmalonyl-[acyl-carrier-protein] C-acyltransferase (decarboxylating) | 5-methyl-hexanoyl-ACP + H+ + Malonyl-[acyl-carrier protein] => 7-methyl-3-oxo-octanoyl-ACP + acyl carrier protein + CO2 | cytoplasm | 2.3.1.41 | Paeniclostridium_sordellii_W2945__.RAST.CDS.2278 and Paeniclostridium_sordellii_W2945__.RAST.CDS.2283 | -
7-methyl-3-oxo-octanoyl-ACPNADP+ oxidoreductase | 7-methyl-3-oxo-octanoyl-ACP + H+ + NADPH <=> 7-methyl-3-hydroxy-octanoyl-ACP + NADP+ | cytoplasm | 1.1.1.100 | Paeniclostridium_sordellii_W2945__.RAST.CDS.625 or Paeniclostridium_sordellii_W2945__.RAST.CDS.2119 or Paeniclostridium_sordellii_W2945__.RAST.CDS.2281 or Paeniclostridium_sordellii_W2945__.RAST.CDS.2876 or Paeniclostridium_sordellii_W2945__.RAST.CDS.2759 or Paeniclostridium_sordellii_W2945__.RAST.CDS.2833 | -
7-methyl-3-hydroxy-octanoyl-ACP hydro-lyase | 7-methyl-3-hydroxy-octanoyl-ACP => 7-methyl-trans-oct-2-enoyl-ACP + H2O | cytoplasm | 4.2.1.59 | - | -
7mtoct2eACP[c][e]:nad[c]P+ oxidoreductase (A-specific) | 7-methyl-trans-oct-2-enoyl-ACP + H+ + NADPH => 7-methyl-octanoyl-ACP + NADP+ | cytoplasm | 1.3.1.10 | - | -
7-methyl-octanoyl-ACPmalonyl-[acyl-carrier-protein] C-acyltransferase (decarboxylating) | 7-methyl-octanoyl-ACP + H+ + Malonyl-[acyl-carrier protein] => 9-methyl-3-oxo-decanoyl-ACP + acyl carrier protein + CO2 | cytoplasm | 2.3.1.41 | Paeniclostridium_sordellii_W2945__.RAST.CDS.2283 and Paeniclostridium_sordellii_W2945__.RAST.CDS.2278 | -
9-methyl-3-oxo-decanoyl-ACPNADP+ oxidoreductase | 9-methyl-3-oxo-decanoyl-ACP + H+ + NADPH <=> 9-methyl-3-hydroxy-decanoyl-ACP + NADP+ | cytoplasm | 1.1.1.100 | Paeniclostridium_sordellii_W2945__.RAST.CDS.2833 or Paeniclostridium_sordellii_W2945__.RAST.CDS.2759 or Paeniclostridium_sordellii_W2945__.RAST.CDS.2876 or Paeniclostridium_sordellii_W2945__.RAST.CDS.2281 or Paeniclostridium_sordellii_W2945__.RAST.CDS.2119 or Paeniclostridium_sordellii_W2945__.RAST.CDS.625 | -
9-methyl-3-hydroxy-decanoyl-ACP hydro-lyase | 9-methyl-3-hydroxy-decanoyl-ACP => 9-methyl-trans-dec-2-enoyl-ACP + H2O | cytoplasm | 4.2.1.59 | - | -
9-methyl-trans-dec-2-enoyl-ACPNAD+ oxidoreductase (A-specific) | 9-methyl-trans-dec-2-enoyl-ACP + H+ + NADH => 9-methyl-decanoyl-ACP + NAD+ | cytoplasm | 1.3.1.9 | - | -
9-methyl-decanoyl-ACPmalonyl-[acyl-carrier-protein] C-acyltransferase (decarboxylating) | 9-methyl-decanoyl-ACP + H+ + Malonyl-[acyl-carrier protein] => 11-methyl-3-oxo-dodecanoyl-ACP + acyl carrier protein + CO2 | cytoplasm | 2.3.1.41 | Paeniclostridium_sordellii_W2945__.RAST.CDS.2283 and Paeniclostridium_sordellii_W2945__.RAST.CDS.2278 | -
11-methyl-3-oxo-dodecanoyl-ACPNADP+ oxidoreductase | 11-methyl-3-oxo-dodecanoyl-ACP + H+ + NADPH <=> 11-methyl-3-hydroxy-dodecanoyl-ACP + NADP+ | cytoplasm | 1.1.1.100 | Paeniclostridium_sordellii_W2945__.RAST.CDS.2833 or Paeniclostridium_sordellii_W2945__.RAST.CDS.2759 or Paeniclostridium_sordellii_W2945__.RAST.CDS.2876 or Paeniclostridium_sordellii_W2945__.RAST.CDS.2281 or Paeniclostridium_sordellii_W2945__.RAST.CDS.625 or Paeniclostridium_sordellii_W2945__.RAST.CDS.2119 | -
11-methyl-3-hydroxy-dodecanoyl-ACP hydro-lyase | 11-methyl-3-hydroxy-dodecanoyl-ACP => 11-methyl-trans-dodec-2-enoyl-ACP + H2O | cytoplasm | 4.2.1.59 | - | -
11-methyl-trans-dodec-2-enoyl-ACPNAD+ oxidoreductase (A-specific) | 11-methyl-trans-dodec-2-enoyl-ACP + H+ + NADH => 11-methyl-dodecanoyl-ACP + NAD+ | cytoplasm | 1.3.1.9 | - | -
11-methyl-dodecanoyl-ACPmalonyl-[acyl-carrier-protein] C-acyltransferase (decarboxylating) | 11-methyl-dodecanoyl-ACP + H+ + Malonyl-[acyl-carrier protein] => 13-methyl-3-oxo-tetra-decanoyl-ACP + acyl carrier protein + CO2 | cytoplasm | 2.3.1.41 | Paeniclostridium_sordellii_W2945__.RAST.CDS.2278 and Paeniclostridium_sordellii_W2945__.RAST.CDS.2283 | -
13-methyl-3-oxo-tetra-decanoyl-ACPNADP+ oxidoreductase | 13-methyl-3-oxo-tetra-decanoyl-ACP + H+ + NADPH <=> 13-methyl-3-hydroxy-tetra-decanoyl-ACP + NADP+ | cytoplasm | 1.1.1.100 | Paeniclostridium_sordellii_W2945__.RAST.CDS.2759 or Paeniclostridium_sordellii_W2945__.RAST.CDS.2876 or Paeniclostridium_sordellii_W2945__.RAST.CDS.2833 or Paeniclostridium_sordellii_W2945__.RAST.CDS.625 or Paeniclostridium_sordellii_W2945__.RAST.CDS.2119 or Paeniclostridium_sordellii_W2945__.RAST.CDS.2281 | -
13-methyl-3-hydroxy-tetra-decanoyl-ACP hydro-lyase | 13-methyl-3-hydroxy-tetra-decanoyl-ACP => 13-methyl-trans-tetra-dec-2-enoyl-ACP + H2O | cytoplasm | 4.2.1.59 | - | -
13-methyl-trans-tetra-dec-2-enoyl-ACPNAD+ oxidoreductase (A-specific) | 13-methyl-trans-tetra-dec-2-enoyl-ACP + H+ + NADH => 13-methyl-tetra-decanoyl-ACP + NAD+ | cytoplasm | 1.3.1.9 | - | -
13-methyl-tetra-decanoyl-ACPmalonyl-[acyl-carrier-protein] C-acyltransferase (decarboxylating) | 13-methyl-tetra-decanoyl-ACP + H+ + Malonyl-[acyl-carrier protein] => 15-methyl-3-oxo-hexa-decanoyl-ACP + acyl carrier protein + CO2 | cytoplasm | 2.3.1.41 | Paeniclostridium_sordellii_W2945__.RAST.CDS.2283 and Paeniclostridium_sordellii_W2945__.RAST.CDS.2278 | -
15-methyl-3-oxo-hexa-decanoyl-ACPNADP+ oxidoreductase | 15-methyl-3-oxo-hexa-decanoyl-ACP + H+ + NADPH <=> 15-methyl-3-hydroxy-hexa-decanoyl-ACP + NADP+ | cytoplasm | 1.1.1.100 | Paeniclostridium_sordellii_W2945__.RAST.CDS.625 or Paeniclostridium_sordellii_W2945__.RAST.CDS.2119 or Paeniclostridium_sordellii_W2945__.RAST.CDS.2281 or Paeniclostridium_sordellii_W2945__.RAST.CDS.2876 or Paeniclostridium_sordellii_W2945__.RAST.CDS.2759 or Paeniclostridium_sordellii_W2945__.RAST.CDS.2833 | -
15-methyl-3-hydroxy-hexa-decanoyl-ACP hydro-lyase | 15-methyl-3-hydroxy-hexa-decanoyl-ACP => 15-methyl-trans-hexa-dec-2-enoyl-ACP + H2O | cytoplasm | 4.2.1.59 | - | -
15mtpalm2eACP[c][e]:nad[c]P+ oxidoreductase (A-specific) | 15-methyl-trans-hexa-dec-2-enoyl-ACP + H+ + NADPH => 15-methyl-hexa-decanoyl-ACP + NADP+ | cytoplasm | 1.3.1.10 | - | -
4-methyl-3-oxo-hexanoyl-ACPmalonyl-[acyl-carrier-protein] C-acyltransferase (decarboxylating) | 2-methylbutanoyl-ACP,2-methylbutyryl-ACP + H+ + Malonyl-[acyl-carrier protein] => 4-methyl-3-oxo-hexanoyl-ACP + acyl carrier protein + CO2 | cytoplasm | 2.3.1.41 | Paeniclostridium_sordellii_W2945__.RAST.CDS.2278 and Paeniclostridium_sordellii_W2945__.RAST.CDS.2283 | -
4-methyl-3-oxo-hexanoyl-ACPNADP+ oxidoreductase | 4-methyl-3-oxo-hexanoyl-ACP + H+ + NADPH <=> 4-methyl-3-hydroxy-hexanoyl-ACP + NADP+ | cytoplasm | 1.1.1.100 | Paeniclostridium_sordellii_W2945__.RAST.CDS.2119 or Paeniclostridium_sordellii_W2945__.RAST.CDS.625 or Paeniclostridium_sordellii_W2945__.RAST.CDS.2281 or Paeniclostridium_sordellii_W2945__.RAST.CDS.2759 or Paeniclostridium_sordellii_W2945__.RAST.CDS.2876 or Paeniclostridium_sordellii_W2945__.RAST.CDS.2833 | -
4-methyl-3-hydroxy-hexanoyl-ACP hydro-lyase | 4-methyl-3-hydroxy-hexanoyl-ACP => 4-methyl-trans-hex-2-enoyl-ACP + H2O | cytoplasm | 4.2.1.59 | - | -
4mthex2eACP[c][e]:nad[c]P+ oxidoreductase (A-specific) | 4-methyl-trans-hex-2-enoyl-ACP + H+ + NADPH => 4-methyl-hexanoyl-ACP + NADP+ | cytoplasm | 1.3.1.10 | - | -
4-methyl-hexanoyl-ACPmalonyl-[acyl-carrier-protein] C-acyltransferase (decarboxylating) | 4-methyl-hexanoyl-ACP + H+ + Malonyl-[acyl-carrier protein] => 6-methyl-3-oxo-octanoyl-ACP + acyl carrier protein + CO2 | cytoplasm | 2.3.1.41 | Paeniclostridium_sordellii_W2945__.RAST.CDS.2278 and Paeniclostridium_sordellii_W2945__.RAST.CDS.2283 | -
6-methyl-3-oxo-octanoyl-ACPNADP+ oxidoreductase | 6-methyl-3-oxo-octanoyl-ACP + H+ + NADPH <=> 6-methyl-3-hydroxy-octanoyl-ACP + NADP+ | cytoplasm | 1.1.1.100 | Paeniclostridium_sordellii_W2945__.RAST.CDS.2119 or Paeniclostridium_sordellii_W2945__.RAST.CDS.625 or Paeniclostridium_sordellii_W2945__.RAST.CDS.2281 or Paeniclostridium_sordellii_W2945__.RAST.CDS.2759 or Paeniclostridium_sordellii_W2945__.RAST.CDS.2876 or Paeniclostridium_sordellii_W2945__.RAST.CDS.2833 | -
6-methyl-3-hydroxy-octanoyl-ACP hydro-lyase | 6-methyl-3-hydroxy-octanoyl-ACP => 6-methyl-trans-oct-2-enoyl-ACP + H2O | cytoplasm | 4.2.1.59 | - | -
6-methyl-trans-oct-2-enoyl-ACPNAD+ oxidoreductase (A-specific) | 6-methyl-trans-oct-2-enoyl-ACP + H+ + NADH => 6-methyl-octanoyl-ACP + NAD+ | cytoplasm | 1.3.1.9 | - | -
6-methyl-octanoyl-ACPmalonyl-[acyl-carrier-protein] C-acyltransferase (decarboxylating) | 6-methyl-octanoyl-ACP + H+ + Malonyl-[acyl-carrier protein] => 8-methyl-3-oxo-decanoyl-ACP + acyl carrier protein + CO2 | cytoplasm | 2.3.1.41 | Paeniclostridium_sordellii_W2945__.RAST.CDS.2278 and Paeniclostridium_sordellii_W2945__.RAST.CDS.2283 | -
8-methyl-3-oxo-decanoyl-ACPNADP+ oxidoreductase | 8-methyl-3-oxo-decanoyl-ACP + H+ + NADPH <=> 8-methyl-3-hydroxy-decanoyl-ACP + NADP+ | cytoplasm | 1.1.1.100 | Paeniclostridium_sordellii_W2945__.RAST.CDS.2119 or Paeniclostridium_sordellii_W2945__.RAST.CDS.625 or Paeniclostridium_sordellii_W2945__.RAST.CDS.2281 or Paeniclostridium_sordellii_W2945__.RAST.CDS.2759 or Paeniclostridium_sordellii_W2945__.RAST.CDS.2876 or Paeniclostridium_sordellii_W2945__.RAST.CDS.2833 | -
8-methyl-3-hydroxy-decanoyl-ACP hydro-lyase | 8-methyl-3-hydroxy-decanoyl-ACP => 8-methyl-trans-dec-2-enoyl-ACP + H2O | cytoplasm | 4.2.1.59 | - | -
8-methyl-trans-dec-2-enoyl-ACPNAD+ oxidoreductase (A-specific) | 8-methyl-trans-dec-2-enoyl-ACP + H+ + NADH => 8-methyl-decanoyl-ACP + NAD+ | cytoplasm | 1.3.1.9 | - | -
8-methyl-decanoyl-ACPmalonyl-[acyl-carrier-protein] C-acyltransferase (decarboxylating) | 8-methyl-decanoyl-ACP + H+ + Malonyl-[acyl-carrier protein] => 10-methyl-3-oxo-dodecanoyl-ACP + acyl carrier protein + CO2 | cytoplasm | 2.3.1.41 | Paeniclostridium_sordellii_W2945__.RAST.CDS.2283 and Paeniclostridium_sordellii_W2945__.RAST.CDS.2278 | -
10-methyl-3-oxo-dodecanoyl-ACPNADP+ oxidoreductase | 10-methyl-3-oxo-dodecanoyl-ACP + H+ + NADPH <=> 10-methyl-3-hydroxy-dodecanoyl-ACP + NADP+ | cytoplasm | 1.1.1.100 | Paeniclostridium_sordellii_W2945__.RAST.CDS.2759 or Paeniclostridium_sordellii_W2945__.RAST.CDS.2876 or Paeniclostridium_sordellii_W2945__.RAST.CDS.2833 or Paeniclostridium_sordellii_W2945__.RAST.CDS.625 or Paeniclostridium_sordellii_W2945__.RAST.CDS.2119 or Paeniclostridium_sordellii_W2945__.RAST.CDS.2281 | -
10-methyl-3-hydroxy-dodecanoyl-ACP hydro-lyase | 10-methyl-3-hydroxy-dodecanoyl-ACP => 10-methyl-trans-dodec-2-enoyl-ACP + H2O | cytoplasm | 4.2.1.59 | - | -
10mtddec2eACP[c][e]:nad[c]P+ oxidoreductase (A-specific) | 10-methyl-trans-dodec-2-enoyl-ACP + H+ + NADPH => 10-methyl-dodecanoyl-ACP + NADP+ | cytoplasm | 1.3.1.10 | - | -
10-methyl-dodecanoyl-ACPmalonyl-[acyl-carrier-protein] C-acyltransferase (decarboxylating) | 10-methyl-dodecanoyl-ACP + H+ + Malonyl-[acyl-carrier protein] => 12-methyl-3-oxo-tetra-decanoyl-ACP + acyl carrier protein + CO2 | cytoplasm | 2.3.1.41 | Paeniclostridium_sordellii_W2945__.RAST.CDS.2283 and Paeniclostridium_sordellii_W2945__.RAST.CDS.2278 | -
12-methyl-3-oxo-tetra-decanoyl-ACPNADP+ oxidoreductase | 12-methyl-3-oxo-tetra-decanoyl-ACP + H+ + NADPH <=> 12-methyl-3-hydroxy-tetra-decanoyl-ACP + NADP+ | cytoplasm | 1.1.1.100 | Paeniclostridium_sordellii_W2945__.RAST.CDS.2119 or Paeniclostridium_sordellii_W2945__.RAST.CDS.625 or Paeniclostridium_sordellii_W2945__.RAST.CDS.2281 or Paeniclostridium_sordellii_W2945__.RAST.CDS.2876 or Paeniclostridium_sordellii_W2945__.RAST.CDS.2759 or Paeniclostridium_sordellii_W2945__.RAST.CDS.2833 | -
12-methyl-3-hydroxy-tetra-decanoyl-ACP hydro-lyase | 12-methyl-3-hydroxy-tetra-decanoyl-ACP => 12-methyl-trans-tetra-dec-2-enoyl-ACP + H2O | cytoplasm | 4.2.1.59 | - | -
12-methyl-trans-tetra-dec-2-enoyl-ACPNAD+ oxidoreductase (A-specific) | 12-methyl-trans-tetra-dec-2-enoyl-ACP + H+ + NADH => 12-methyl-tetra-decanoyl-ACP + NAD+ | cytoplasm | 1.3.1.9 | - | -
12-methyl-tetra-decanoyl-ACPmalonyl-[acyl-carrier-protein] C-acyltransferase (decarboxylating) | 12-methyl-tetra-decanoyl-ACP + H+ + Malonyl-[acyl-carrier protein] => 14-methyl-3-oxo-hexa-decanoyl-ACP + acyl carrier protein + CO2 | cytoplasm | 2.3.1.41 | Paeniclostridium_sordellii_W2945__.RAST.CDS.2278 and Paeniclostridium_sordellii_W2945__.RAST.CDS.2283 | -
14-methyl-3-oxo-hexa-decanoyl-ACPNADP+ oxidoreductase | 14-methyl-3-oxo-hexa-decanoyl-ACP + H+ + NADPH <=> 14-methyl-3-hydroxy-hexa-decanoyl-ACP + NADP+ | cytoplasm | 1.1.1.100 | Paeniclostridium_sordellii_W2945__.RAST.CDS.2119 or Paeniclostridium_sordellii_W2945__.RAST.CDS.625 or Paeniclostridium_sordellii_W2945__.RAST.CDS.2281 or Paeniclostridium_sordellii_W2945__.RAST.CDS.2759 or Paeniclostridium_sordellii_W2945__.RAST.CDS.2876 or Paeniclostridium_sordellii_W2945__.RAST.CDS.2833 | -
14-methyl-3-hydroxy-hexa-decanoyl-ACP hydro-lyase | 14-methyl-3-hydroxy-hexa-decanoyl-ACP => 14-methyl-trans-hexa-dec-2-enoyl-ACP + H2O | cytoplasm | 4.2.1.59 | - | -
14mtpalm2eACP[c][e]:nad[c]P+ oxidoreductase (A-specific) | 14-methyl-trans-hexa-dec-2-enoyl-ACP + H+ + NADPH => 14-methyl-hexa-decanoyl-ACP + NADP+ | cytoplasm | 1.3.1.10 | - | -
4-methyl-pentanoyl-ACPmalonyl-[acyl-carrier-protein] C-acyltransferase (decarboxylating) | 4-methyl-pentanoyl-ACP + H+ + Malonyl-[acyl-carrier protein] => 6-methyl-3-oxo-heptanoyl-ACP + acyl carrier protein + CO2 | cytoplasm | 2.3.1.41 | Paeniclostridium_sordellii_W2945__.RAST.CDS.2283 and Paeniclostridium_sordellii_W2945__.RAST.CDS.2278 | -
6-methyl-3-oxo-heptanoyl-ACPNADP+ oxidoreductase | 6-methyl-3-oxo-heptanoyl-ACP + H+ + NADPH <=> 6-methyl-3-hydroxy-heptanoyl-ACP + NADP+ | cytoplasm | 1.1.1.100 | Paeniclostridium_sordellii_W2945__.RAST.CDS.625 or Paeniclostridium_sordellii_W2945__.RAST.CDS.2119 or Paeniclostridium_sordellii_W2945__.RAST.CDS.2281 or Paeniclostridium_sordellii_W2945__.RAST.CDS.2759 or Paeniclostridium_sordellii_W2945__.RAST.CDS.2876 or Paeniclostridium_sordellii_W2945__.RAST.CDS.2833 | -
3-oxoacyl-[acyl-carrier-protein] synthase (n-C6:0) | Butyryl-ACP (n-C4:0ACP) + H+ + Malonyl-[acyl-carrier protein] => 3-Oxohexanoyl-[acyl-carrier protein] + acyl carrier protein + CO2 | cytoplasm | 2.3.1.41 | Paeniclostridium_sordellii_W2945__.RAST.CDS.2278 and Paeniclostridium_sordellii_W2945__.RAST.CDS.2283 | -
3-oxoacyl-[acyl-carrier-protein] reductase (n-C6:0) | 3-Oxohexanoyl-[acyl-carrier protein] + H+ + NADPH <=> (R)-3-Hydroxyhexanoyl-[acyl-carrier protein] + NADP+ | cytoplasm | 1.1.1.100 | Paeniclostridium_sordellii_W2945__.RAST.CDS.2833 or Paeniclostridium_sordellii_W2945__.RAST.CDS.2759 or Paeniclostridium_sordellii_W2945__.RAST.CDS.2876 or Paeniclostridium_sordellii_W2945__.RAST.CDS.2281 or Paeniclostridium_sordellii_W2945__.RAST.CDS.625 or Paeniclostridium_sordellii_W2945__.RAST.CDS.2119 | -
6-methyl-heptanoyl-ACPmalonyl-[acyl-carrier-protein] C-acyltransferase (decarboxylating) | 6-methyl-heptanoyl-ACP + H+ + Malonyl-[acyl-carrier protein] => 8-methyl-3-oxo-nonanoyl-ACP + acyl carrier protein + CO2 | cytoplasm | 2.3.1.41 | Paeniclostridium_sordellii_W2945__.RAST.CDS.2283 and Paeniclostridium_sordellii_W2945__.RAST.CDS.2278 | -
8-methyl-3-oxo-nonanoyl-ACPNADP+ oxidoreductase | 8-methyl-3-oxo-nonanoyl-ACP + H+ + NADPH <=> 8-methyl-3-hydroxy-nonanoyl-ACP + NADP+ | cytoplasm | 1.1.1.100 | Paeniclostridium_sordellii_W2945__.RAST.CDS.2876 or Paeniclostridium_sordellii_W2945__.RAST.CDS.2759 or Paeniclostridium_sordellii_W2945__.RAST.CDS.2833 or Paeniclostridium_sordellii_W2945__.RAST.CDS.625 or Paeniclostridium_sordellii_W2945__.RAST.CDS.2119 or Paeniclostridium_sordellii_W2945__.RAST.CDS.2281 | -
3-oxoacyl-[acyl-carrier-protein] synthase (n-C8:0) | H+ + Hexanoyl-ACP (n-C6:0ACP) + Malonyl-[acyl-carrier protein] => 3-Oxooctanoyl-[acyl-carrier protein] + acyl carrier protein + CO2 | cytoplasm | 2.3.1.41 | Paeniclostridium_sordellii_W2945__.RAST.CDS.2283 and Paeniclostridium_sordellii_W2945__.RAST.CDS.2278 | -
3-oxoacyl-[acyl-carrier-protein] reductase (n-C8:0) | 3-Oxooctanoyl-[acyl-carrier protein] + H+ + NADPH <=> (R)-3-Hydroxyoctanoyl-[acyl-carrier protein] + NADP+ | cytoplasm | 1.1.1.100 | Paeniclostridium_sordellii_W2945__.RAST.CDS.2281 or Paeniclostridium_sordellii_W2945__.RAST.CDS.625 or Paeniclostridium_sordellii_W2945__.RAST.CDS.2119 or Paeniclostridium_sordellii_W2945__.RAST.CDS.2833 or Paeniclostridium_sordellii_W2945__.RAST.CDS.2759 or Paeniclostridium_sordellii_W2945__.RAST.CDS.2876 | -
8-methyl-nonanoyl-ACPmalonyl-[acyl-carrier-protein] C-acyltransferase (decarboxylating) | 8-methyl-nonanoyl-ACP + H+ + Malonyl-[acyl-carrier protein] => 10-methyl-3-oxo-undecanoyl-ACP + acyl carrier protein + CO2 | cytoplasm | 2.3.1.41 | Paeniclostridium_sordellii_W2945__.RAST.CDS.2278 and Paeniclostridium_sordellii_W2945__.RAST.CDS.2283 | -
10-methyl-3-oxo-undecanoyl-ACPNADP+ oxidoreductase | 10-methyl-3-oxo-undecanoyl-ACP + H+ + NADPH <=> 10-methyl-3-hydroxy-undecanoyl-ACP + NADP+ | cytoplasm | 1.1.1.100 | Paeniclostridium_sordellii_W2945__.RAST.CDS.2281 or Paeniclostridium_sordellii_W2945__.RAST.CDS.625 or Paeniclostridium_sordellii_W2945__.RAST.CDS.2119 or Paeniclostridium_sordellii_W2945__.RAST.CDS.2833 or Paeniclostridium_sordellii_W2945__.RAST.CDS.2759 or Paeniclostridium_sordellii_W2945__.RAST.CDS.2876 | -
3-hydroxyacyl-CoA ((R)-3-hydroxybutanoyl-CoA) | (R)-3-hydroxybutanoyl-CoA(4-) <=> crotonoyl-CoA(4-) + H2O | cytoplasm | 4.2.1.55 | - | -
3-hydroxyacyl-CoA dehydratase (3-hydroxybutanoyl-CoA) | (S)-3-hydroxybutanoyl-CoA(4-) <=> crotonoyl-CoA(4-) + H2O | cytoplasm | 4.2.1.17 | - | -
2-Methylprop-2-enoyl-CoA (2-Methylbut-2-enoyl-CoA) | 2-methylcrotonoyl-CoA(4-) + H2O <=> (2S,3S)-3-hydroxy-2-methylbutanoyl-CoA(4-) | cytoplasm | 4.2.1.17 | - | -
3-hydroxyacyl-CoA dehydrogenase (2-Methylacetoacetyl-CoA) | (2S,3S)-3-hydroxy-2-methylbutanoyl-CoA(4-) + NAD+ <=> 2-methylacetoacetyl-CoA(4-) + H+ + NADH | cytoplasm | 1.1.1.35 | - | -
3-hydroxyacyl-CoA dehydrogenase (acetoacetyl-CoA) | Acetoacetyl-CoA + H+ + NADH <=> (S)-3-hydroxybutanoyl-CoA(4-) + NAD+ | cytoplasm | 1.1.1.35 | - | -
beta-ketoacyl-ACP synthase | Acetyl-ACP + H+ + Malonyl-[acyl-carrier protein] => acyl carrier protein + Acetoacetyl-ACP + CO2 | cytoplasm | 2.3.1.41 | Paeniclostridium_sordellii_W2945__.RAST.CDS.2283 and Paeniclostridium_sordellii_W2945__.RAST.CDS.2278 | -
3-oxoacyl-[acyl-carrier-protein] reductase (n-C4:0) | Acetoacetyl-ACP + H+ + NADPH <=> (3R)-3-Hydroxyacyl-[acyl-carrier protein] + NADP+ | cytoplasm | 1.1.1.100 | Paeniclostridium_sordellii_W2945__.RAST.CDS.2281 or Paeniclostridium_sordellii_W2945__.RAST.CDS.625 or Paeniclostridium_sordellii_W2945__.RAST.CDS.2119 or Paeniclostridium_sordellii_W2945__.RAST.CDS.2833 or Paeniclostridium_sordellii_W2945__.RAST.CDS.2876 or Paeniclostridium_sordellii_W2945__.RAST.CDS.2759 | -
Fatty acid biosynthesis (n-C18:0) | Acetoacetyl-ACP + 23 H+ + 7 Malonyl-[acyl-carrier protein] + 16 NADPH => 7 acyl carrier protein + 7 CO2 + 8 H2O + 16 NADP+ + Octadecanoyl-ACP (n-C18:0ACP) | cytoplasm | - | - | -

Subsystem: Fatty acid synthesis